Organism: Bacteroides ovatus. Proteins placed by automatic annotation (unreviewed entries).

Member: UDP-3-O-(3-hydroxymyristoyl)glucosamine N-acyltransferase (EC 2.3.1.191). Genes: lpxD (F3D66_08420, A0A1G6GBX9)
  a UDP-3-O-[(3R)-3-hydroxyacyl]-alpha-D-glucosamine + a (3R)-hydroxyacyl-[ACP] = a UDP-2-N,3-O-bis[(3R)-3-hydroxyacyl]-alpha-D-glucosamine + holo-[ACP] + H(+) [RHEA:53836]

Pathway: LPS lipid A biosynthesis (bacterial outer membrane biogenesis) in Bacteroides ovatus.
